Oxidoreductases: acting on the aldehyde or oxo group of donors (EC 1.2) in the metabolic network rhea_HUMAN of Homo sapiens (Human)

- L-glutamate gamma-semialdehyde dehydrogenase: L-glutamate 5-semialdehyde + NAD(+) + H2O <=> NADH + 2 H(+) + L-glutamate [generic compartment 1]. Genes: ALDH4A1. EC 1.2.1.88
- succinate-semialdehyde dehydrogenase (NAD(+)): NADH + 2 H(+) + succinate <=> NAD(+) + succinate semialdehyde + H2O [generic compartment 1]. Genes: ALDH5A1. EC 1.2.1.24
- 4-trimethylammoniobutyraldehyde dehydrogenase: NADH + 2 H(+) + 4-(trimethylamino)butanoate <=> NAD(+) + 4-(trimethylamino)butanal + H2O [generic compartment 1]. Genes: ALDH9A1. EC 1.2.1.47, 1.2.1.3
- aldehyde dehydrogenase [NAD(P)(+)]: NADP(+) + benzaldehyde + H2O <=> NADPH + 2 H(+) + benzoate [generic compartment 1]. Genes: ALDH3B1. EC 1.2.1.5, 1.2.1.7
- aldehyde dehydrogenase (NAD(+)): NADH + 2 H(+) + (2E,6E)-farnesoate <=> NAD(+) + (2E,6E)-farnesal + H2O [generic compartment 1]. Genes: ALDH3A2. EC 1.2.1.3, 1.2.1.94
- methylmalonate-semialdehyde dehydrogenase (CoA acylating): hydrogencarbonate + propanoyl-CoA + NADH + H(+) <=> CoA + NAD(+) + 2-methyl-3-oxopropanoate + H2O [generic compartment 1]. Genes: ALDH6A1. EC 1.2.1.27
- methylmalonate-semialdehyde dehydrogenase (CoA acylating): hydrogencarbonate + propanoyl-CoA + NADH + H(+) <=> (S)-2-methyl-3-oxopropanoate + CoA + NAD(+) + H2O [generic compartment 1]. Genes: ALDH6A1. EC 1.2.1.27
- aldehyde dehydrogenase (NAD(+)): NADH + 2 H(+) + (E)-hexadec-2-enoate <=> NAD(+) + (2E)-hexadecenal + H2O [generic compartment 1]. Genes: ALDH3A2 or ALDH3B1. EC 1.2.1.3
- alcohol-forming fatty acyl-CoA reductase (NADPH): hexadecanoyl-CoA + 2 NADPH + 2 H(+) <=> CoA + 2 NADP(+) + hexadecan-1-ol [generic compartment 1]. Genes: FAR1 or FAR2. EC 1.2.1.84
- alcohol-forming fatty acyl-CoA reductase (NADPH): octadecanoyl-CoA + 2 NADPH + 2 H(+) <=> CoA + 2 NADP(+) + octadecan-1-ol [generic compartment 1]. Genes: FAR1 or FAR2. EC 1.2.1.84
- aldehyde dehydrogenase (NAD(+)): NADH + 2 H(+) + acrylate <=> NAD(+) + acrolein + H2O [generic compartment 1]. Genes: ALDH9A1. EC 1.2.1.3
- aldehyde dehydrogenase [NAD(P)(+)]: nonanoate + NADPH + 2 H(+) <=> NADP(+) + nonanal + H2O [generic compartment 1]. Genes: ALDH3B1. EC 1.2.1.5
- aldehyde dehydrogenase [NAD(P)(+)]: (2E)-octenal + NADP(+) + H2O <=> (2E)-octenoate + NADPH + 2 H(+) [generic compartment 1]. Genes: ALDH3B1. EC 1.2.1.5
- aldehyde dehydrogenase [NAD(P)(+)]: (E)-non-2-enoate + NADPH + 2 H(+) <=> (E)-non-2-enal + NADP(+) + H2O [generic compartment 1]. Genes: ALDH3B1. EC 1.2.1.5
- aldehyde dehydrogenase [NAD(P)(+)]: NADP(+) + octanal + H2O <=> NADPH + 2 H(+) + octanoate [generic compartment 1]. Genes: ALDH3B1. EC 1.2.1.5
- aldehyde dehydrogenase [NAD(P)(+)]: NADP(+) + hexanal + H2O <=> NADPH + hexanoate + 2 H(+) [generic compartment 1]. Genes: ALDH3B1. EC 1.2.1.5
- retinal dehydrogenase: NADH + all-trans-retinoate + 2 H(+) <=> all-trans-retinal + NAD(+) + H2O [generic compartment 1]. Genes: HSD17B13 or ALDH1A1 or ALDH1A2 or ALDH1A3. EC 1.2.1.36
- aldehyde dehydrogenase (NAD(+)): (5-hydroxyindol-3-yl)acetaldehyde + NAD(+) + H2O <=> NADH + 2 H(+) + (5-hydroxyindol-3-yl)acetate [generic compartment 1]. Genes: ALDH9A1. EC 1.2.1.3
- L-aminoadipate-semialdehyde dehydrogenase: (S)-2-amino-6-oxohexanoate + NAD(+) + H2O <=> NADH + L-2-aminoadipate + 2 H(+) [generic compartment 1]. Genes: ALDH7A1. EC 1.2.1.31
- aldehyde dehydrogenase (NAD(+)): NADH + 2 H(+) + imidazole-4-acetate <=> NAD(+) + imidazole-4-acetaldehyde + H2O [generic compartment 1]. Genes: ALDH9A1. EC 1.2.1.3
- aminobutyraldehyde dehydrogenase: NADH + 2 H(+) + pentanoate <=> NAD(+) + pentanal + H2O [generic compartment 1]. Genes: ALDH9A1. EC 1.2.1.19, 1.2.1.3
- long-chain-aldehyde dehydrogenase: NADH + a long-chain fatty acid <=> NAD(+) + a long-chain fatty aldehyde + H2O [generic compartment 1]. Genes: ALDH3B1 or ALDH3B2. EC 1.2.1.48
- aldehyde dehydrogenase [NAD(P)(+)]: NADP(+) + an aldehyde + H2O <=> NADPH + a carboxylate [generic compartment 1]. Genes: ALDH3B1. EC 1.2.1.5
- oxoglutarate dehydrogenase (succinyl-transferring): rheaG:10483 + 2-oxoglutarate <=> rheaG:10484 + CO2 [generic compartment 1]. Genes: OGDH or OGDHL. EC 1.2.4.2
- 3-methyl-2-oxobutanoate dehydrogenase (2-methylpropanoyl-transferring): rheaG:10488 + 3-methyl-2-oxobutanoate <=> rheaG:10489 + CO2 [generic compartment 1]. Genes: BCKDHA or BCKDHB. EC 1.2.4.4
- aldehyde dehydrogenase (NAD(+)): NADH + a carboxylate <=> NAD(+) + an aldehyde + H2O [generic compartment 1]. Genes: ALDH1A1 or ALDH1B1 or ALDH3A1 or ALDH3A2 or ALDH3B1 or ALDH3B2 or ALDH7A1 or ALDH9A1 or ALDH2. EC 1.2.1.3, 1.2.1.5
- aldehyde oxidase: an aldehyde + O2 + H2O <=> H2O2 + a carboxylate [generic compartment 1]. Genes: AOX1. EC 1.2.3.1
- pyruvate dehydrogenase (acetyl-transferring): rheaG:10480 + pyruvate <=> rheaG:10481 + CO2 [generic compartment 1]. Genes: PDHA2 or PDHA1 or PDHB. EC 1.2.4.1
- alcohol-forming fatty acyl-CoA reductase (NADPH): a long-chain primary fatty alcohol + CoA + 2 NADP(+) <=> 2 NADPH + a long-chain fatty acyl-CoA [generic compartment 1]. Genes: FAR1 or FAR2. EC 1.2.1.84
- aldehyde dehydrogenase (NAD(+)): (E)-non-2-enoate + NADH + 2 H(+) <=> (E)-non-2-enal + NAD(+) + H2O [generic compartment 1]. Genes: ALDH3B1 or ALDH7A1. EC 1.2.1.3
- retinal dehydrogenase: NADH + 9-cis-retinoate + 2 H(+) <=> 9-cis-retinal + NAD(+) + H2O [generic compartment 1]. Genes: ALDH1A1. EC 1.2.1.36
- glyceraldehyde-3-phosphate dehydrogenase (phosphorylating): (2R)-3-phospho-glyceroyl phosphate + NADH + H(+) <=> NAD(+) + D-glyceraldehyde 3-phosphate + phosphate [generic compartment 1]. Genes: GAPDHS or GAPDH. EC 1.2.1.12
- aminomuconate-semialdehyde dehydrogenase: NADH + (2Z,4E)-2-aminomuconate + 2 H(+) <=> NAD(+) + 2-aminomuconate 6-semialdehyde + H2O [generic compartment 1]. Genes: ALDH8A1. EC 1.2.1.32
- retinal dehydrogenase: retinal + NAD(+) + H2O <=> NADH + retinoate + 2 H(+) [generic compartment 1]. Genes: ALDH1A2 or ALDH1A3. EC 1.2.1.36
- methylmalonate-semialdehyde dehydrogenase (CoA acylating): hydrogencarbonate + acetyl-CoA + NADH + H(+) <=> CoA + NAD(+) + 3-oxopropanoate + H2O [generic compartment 1]. Genes: ALDH6A1. EC 1.2.1.27
- aldehyde dehydrogenase (NAD(+)): NADH + 2 H(+) + 3,4-dihydroxyphenylacetate <=> NAD(+) + 3,4-dihydroxyphenylacetaldehyde + H2O [generic compartment 1]. Genes: ALDH9A1. EC 1.2.1.3
- aminobutyraldehyde dehydrogenase: NADH + 4-aminobutanoate + 2 H(+) <=> NAD(+) + 4-aminobutanal + H2O [generic compartment 1]. Genes: ALDH1A1 or ALDH9A1. EC 1.2.1.19, 1.2.1.3
- formaldehyde dehydrogenase: NADH + 2 H(+) + formate <=> formaldehyde + NAD(+) + H2O [generic compartment 1]. Genes: ALDH9A1. EC 1.2.1.46, 1.2.1.3, 1.2.1.19
- aldehyde dehydrogenase (NAD(+)): decanoate + NADH + 2 H(+) <=> NAD(+) + decanal + H2O [generic compartment 1]. Genes: ALDH3A2. EC 1.2.1.3
- aldehyde dehydrogenase (NAD(+)): dodecanal + NAD(+) + H2O <=> NADH + 2 H(+) + dodecanoate [generic compartment 1]. Genes: ALDH3A2. EC 1.2.1.3
- tetradecanal + NAD(+) + H2O <=> NADH + 2 H(+) + tetradecanoate [generic compartment 1]. Genes: ALDH3A2. EC 1.2.1.48, 1.2.1.5
- aldehyde dehydrogenase (NAD(+)): hexadecanoate + NADH + 2 H(+) <=> NAD(+) + hexadecanal + H2O [generic compartment 1]. Genes: ALDH3A2 or ALDH3B1 or ALDH3B2. EC 1.2.1.3, 1.2.1.5
- long-chain-aldehyde dehydrogenase: NADH + 2 H(+) + octadecanoate <=> NAD(+) + octadecanal + H2O [generic compartment 1]. Genes: ALDH3A2. EC 1.2.1.48
- aldehyde dehydrogenase (NAD(+)): NADH + 2 H(+) + acetate <=> NAD(+) + acetaldehyde + H2O [generic compartment 1]. Genes: ALDH1A1 or ALDH9A1. EC 1.2.1.3, 1.2.1.19, 1.2.1.36
- aldehyde dehydrogenase (NAD(+)): propanoate + NADH + 2 H(+) <=> NAD(+) + propanal + H2O [generic compartment 1]. Genes: ALDH1A1 or ALDH9A1. EC 1.2.1.3, 1.2.1.19, 1.2.1.36
- aldehyde dehydrogenase (NAD(+)): butanal + NAD(+) + H2O <=> NADH + 2 H(+) + butanoate [generic compartment 1]. Genes: ALDH9A1. EC 1.2.1.3, 1.2.1.19
- aldehyde dehydrogenase (NAD(+)): NADH + hexanoate + 2 H(+) <=> NAD(+) + hexanal + H2O [generic compartment 1]. Genes: ALDH1A1 or ALDH7A1 or ALDH9A1. EC 1.2.1.3, 1.2.1.36
- aldehyde dehydrogenase (NAD(+)): NADH + 2 H(+) + heptanoate <=> NAD(+) + heptanal + H2O [generic compartment 1]. Genes: ALDH3A2. EC 1.2.1.3
- aldehyde dehydrogenase (NAD(+)): NADH + 2 H(+) + octanoate <=> NAD(+) + octanal + H2O [generic compartment 1]. Genes: ALDH3A1 or ALDH3A2 or ALDH3B1 or ALDH3B2 or ALDH7A1. EC 1.2.1.3, 1.2.1.5
- nonanoate + NADH + 2 H(+) <=> NAD(+) + nonanal + H2O [generic compartment 1]. Genes: ALDH3B1 or ALDH7A1. EC 1.2.1.3, 1.2.1.5
- betaine-aldehyde dehydrogenase: NADH + 2 H(+) + glycine betaine <=> NAD(+) + betaine aldehyde + H2O [generic compartment 1]. Genes: ALDH7A1. EC 1.2.1.8, 1.2.1.3
- benzaldehyde dehydrogenase (NAD(+)): NADH + 2 H(+) + benzoate <=> NAD(+) + benzaldehyde + H2O [generic compartment 1]. Genes: ALDH1A1 or ALDH3B1. EC 1.2.1.28, 1.2.1.19, 1.2.1.3, 1.2.1.5
- glutamate-5-semialdehyde dehydrogenase: L-glutamate 5-semialdehyde + NADP(+) + phosphate <=> L-glutamyl 5-phosphate + NADPH + H(+) [generic compartment 1]. Genes: ALDH18A1. EC 1.2.1.41
